Organism: Methylobacterium planeticum. Proteins placed by automatic annotation (unreviewed entries).

Member: starch synthase (EC 2.4.1.21). Genes: glgA (F6X51_13890, A0A6N6MP02)
  [(1->4)-alpha-D-glucosyl](n) + ADP-alpha-D-glucose = [(1->4)-alpha-D-glucosyl](n+1) + ADP + H(+) [RHEA:18189]
Other members. Genes: glgB (F6X51_13880, A0A6N6MNM7)

Pathway: glycogen biosynthesis (glycan biosynthesis) in Methylobacterium planeticum.
